Ubiquinone biosynthesis in Salinarchaeum Harcht-Bsk1

Genome GCF_000403645.1 (Euryarchaeota); 4 of 9 orthologous groups present.

- UbiA, 4-hydroxybenzoate polyprenyltransferase (COG0382; EC 2.5.1.39): L593_RS04730 (WP_020445795.1, 313 aa), L593_RS14755 (WP_020447776.1, 281 aa)
- UbiH, 2-polyprenyl-6-methoxyphenol hydroxylase (COG0654; EC 1.14.13.240): L593_RS06160 (WP_020446079.1, 515 aa)
- AarF, Probable protein kinase of UbiI (COG0661): L593_RS03420 (WP_020445531.1, 556 aa)
- UbiG, 2-polyprenyl-6-hydroxyphenol methylase (COG2227; EC 2.1.1.222): L593_RS05985 (WP_020446043.1, 205 aa), L593_RS07810 (WP_020446405.1, 212 aa), L593_RS09870 (WP_020446820.1, 205 aa)
Not found in this genome: UbiC (COG3161), UbiD (COG0043), UbiX (COG0163), COQ7 (COG2941), COQ4 (COG5031)
